# Protein modification > lipidation > glycophosphatidylinositol (GPI) anchor addition > GPI pre-assembly > GPI N-acetylglucosamine transferase complex > component PIG-H

Organism: Marchantia polymorpha
Source: MapMan bin assignment (PLAZA 5.0)

Genes assigned to this bin (1):
- Mapoly0064s0006

Identifier: 18.3.4.1.1.3
Parent bin: Protein modification > lipidation > glycophosphatidylinositol (GPI) anchor addition > GPI pre-assembly > GPI N-acetylglucosamine transferase complex
